Organism: Pseudomonas flexibilis. Proteins placed by automatic annotation (unreviewed entries).

Member: 6-carboxytetrahydropterin synthase (EC 4.1.2.50). Genes: PT85_07025 (A0A0B3BMU7)
  7,8-dihydroneopterin 3'-triphosphate + H2O = 6-carboxy-5,6,7,8-tetrahydropterin + triphosphate + acetaldehyde + 2 H(+) [RHEA:27966]
Member: 7-carboxy-7-deazaguanine synthase (EC 4.3.99.3). Genes: queE (PT85_07030, A0A0B3BYL9)
  6-carboxy-5,6,7,8-tetrahydropterin + H(+) = 7-carboxy-7-carbaguanine + NH4(+) [RHEA:27974]
Member: 7-cyano-7-deazaguanine synthase (EC 6.3.4.20). Genes: queC (PT85_07020, A0A0B3C2M0)
  7-carboxy-7-carbaguanine + NH4(+) + 2 ATP = 7-cyano-7-carbaguanine + 2 AMP + 2 diphosphate + 2 H(+) [RHEA:27982]

Pathway: 7-cyano-7-deazaguanine biosynthesis (purine metabolism) in Pseudomonas flexibilis.
